One subsystem of Path2Models BMID000000140302, a genome-scale metabolic model of Tremblaya princeps (strain PCIT): 6 reactions and 2 genes.
The model assigns no subsystems; reactions are grouped by the KEGG pathway of their KEGG reaction, so a group may be only a fragment of its pathway. Arrows are two-way because the pipeline did not curate directions.

- H2O + L-glutamine zwitterion <-> NH4(+) + L-glutamate in the intracellular. L-Glutamine amidohydrolase (EC 1.4.1.13, 1.4.7.1, 3.5.1.2, 3.5.1.38, 4.3.3.6, 6.3.5.4, 6.3.5.5), no gene assigned.
- oxaloacetate + L-glutamate <-> 2-oxoglutarate + L-aspartate(1-) in the intracellular. L-Aspartate:2-oxoglutarate aminotransferase (EC 2.6.1.1), no gene assigned.
- H2O + NADP(+) + L-glutamate <-> H(+) + NH4(+) + 2-oxoglutarate + NADPH in the intracellular. L-Glutamate:NADP+ oxidoreductase (deaminating) (EC 1.4.1.13, 1.4.1.2, 1.4.1.3, 1.4.1.4), no gene assigned.
- H(+) + diphosphate(3-) + AMP + (N(omega)-L-arginino)succinate(1-) <-> L-citrulline zwitterion + ATP + L-aspartate(1-) in the intracellular. L-Citrulline:L-aspartate ligase (AMP-forming) (EC 6.3.4.5), encoded by TPPCIT_010 or MetaCyc_GH7J_10_MONOMER.
- H2O + 2 ATP + L-glutamine zwitterion + bicarbonate <-> 2 H(+) + carbamoyl phosphate(2-) + 2 ADP + L-glutamate + phosphate in the intracellular. hydrogen-carbonate:L-glutamine amido-ligase (ADP-forming, carbamate-phosphorylating) (EC 6.3.5.5), no gene assigned.
- L-argininium(1+) + fumarate(2-) <-> (N(omega)-L-arginino)succinate(1-) in the intracellular. 2-(Nomega-L-arginino)succinate arginine-lyase (fumarate-forming) (EC 4.3.2.1), no gene assigned.

Subsystem: Alanine, aspartate and glutamate metabolism